A KEGG organism pathway
Organism: Bacillus carboniphilus (Prokaryotes > Bacteria > Bacilli > Bacillus)
Projected from a reference pathway through KEGG orthologs, so not all of it need apply to this organism.

Reaction sequence 1:
Step 1: UMP <=> UDP. ATP + UMP <=> ADP + UDP (R00158, EC 2.7.4.22). Catalysed by uridylate kinase: pyrH (LC087_04955).
Step 2: UDP <=> UTP. ATP + UDP <=> ADP + UTP (R00156, EC 2.7.4.6). Catalysed by nucleoside-diphosphate kinase: ndk (LC087_06295).
Step 3: UTP => CTP. ATP + UTP + Ammonia <=> ADP + Orthophosphate + CTP (R00571, EC 6.3.4.2). Catalysed by CTP synthase: LC087_12585. Alternatively: ATP + UTP + L-Glutamine + H2O <=> ADP + Orthophosphate + CTP + L-Glutamate (R00573, EC 6.3.4.2). Catalysed by CTP synthase: LC087_12585.
Step 4: CTP <=> CDP. ATP + CDP <=> ADP + CTP (R00570, EC 2.7.4.6). Catalysed by nucleoside-diphosphate kinase: ndk.

Reaction sequence 2:
Step 1: L-Glutamine => Carbamoyl phosphate. 2 ATP + L-Glutamine + HCO3- + H2O <=> 2 ADP + Orthophosphate + L-Glutamate + Carbamoyl phosphate (R00575, EC 6.3.5.5). Catalysed by carbamoyl-phosphate synthase large subunit: carB (LC087_05450); carbamoyl-phosphate synthase small subunit: LC087_05455.
Step 2: Carbamoyl phosphate => N-Carbamoyl-L-aspartate. Carbamoyl phosphate + L-Aspartate <=> Orthophosphate + N-Carbamoyl-L-aspartate (R01397, EC 2.1.3.2). Catalysed by aspartate carbamoyltransferase catalytic subunit: LC087_05465.
Step 3: N-Carbamoyl-L-aspartate <=> (S)-Dihydroorotate. (S)-Dihydroorotate + H2O <=> N-Carbamoyl-L-aspartate (R01993, EC 3.5.2.3). Catalysed by dihydroorotase: LC087_05460.
Step 4: (S)-Dihydroorotate <=> Orotate. (S)-Dihydroorotate + NAD+ <=> Orotate + H+ + NADH (R01869, EC 1.3.1.14). Catalysed by dihydroorotate dehydrogenase electron transfer subunit: LC087_05445; dihydroorotate dehydrogenase (NAD+) catalytic subunit: LC087_05440.
Step 5: Orotate + 5-Phospho-alpha-D-ribose 1-diphosphate <=> Orotidine 5'-phosphate. Orotidine 5'-phosphate + Diphosphate <=> Orotate + 5-Phospho-alpha-D-ribose 1-diphosphate (R01870, EC 2.4.2.10). Catalysed by orotate phosphoribosyltransferase: pyrE (LC087_05430).
Step 6: Orotidine 5'-phosphate => UMP. Orotidine 5'-phosphate <=> UMP + CO2 (R00965, EC 4.1.1.23). Catalysed by orotidine-5'-phosphate decarboxylase: pyrF (LC087_05435).

Reaction sequence 3 (genes listed for only part of it):
Step 1: UDP => dUDP. dUDP + Thioredoxin disulfide + H2O <=> Thioredoxin + UDP (R02018, EC 1.17.4.1). Catalysed by ribonucleoside-diphosphate reductase alpha chain: LC087_00500, LC087_07255.
Step 2: dUDP <=> dUTP. ATP + dUDP <=> ADP + dUTP (R02331, EC 2.7.4.6). Catalysed by nucleoside-diphosphate kinase: ndk.
Step 3: dUTP => dUMP. dUTP + H2O <=> dUMP + Diphosphate (R02100, EC 3.6.1.23). Catalysed by dUTP diphosphatase: LC087_04660.
Step 4: dUMP => dTMP. dUMP + 5,10-Methylenetetrahydrofolate <=> Dihydrofolate + dTMP (R02101, EC 2.1.1.45). Catalysed by thymidylate synthase: LC087_05900.
Step 5: dTMP => dTDP. Reaction R02094. No gene is listed for this step.
Step 6: dTDP <=> dTTP. ATP + dTDP <=> ADP + dTTP (R02093, EC 2.7.4.6). Catalysed by nucleoside-diphosphate kinase: ndk.

Reaction sequence 4:
Step 1: ADP => dADP. dADP + Thioredoxin disulfide + H2O <=> Thioredoxin + ADP (R02017, EC 1.17.4.1). Catalysed by ribonucleoside-diphosphate reductase alpha chain: LC087_00500, LC087_07255.
Step 2: dADP => dATP. ATP + dADP <=> ADP + dATP (R01137, EC 2.7.4.6). Catalysed by nucleoside-diphosphate kinase: ndk.
Step 3: New starting compound: GDP => dGDP. dGDP + Thioredoxin disulfide + H2O <=> GDP + Thioredoxin (R02019, EC 1.17.4.1). Catalysed by ribonucleoside-diphosphate reductase alpha chain: LC087_00500, LC087_07255.
Step 4: dGDP => dGTP. ATP + dGDP <=> ADP + dGTP (R01857, EC 2.7.4.6). Catalysed by nucleoside-diphosphate kinase: ndk.
Step 5: New starting compound: CDP => dCDP. dCDP + Thioredoxin disulfide + H2O <=> Thioredoxin + CDP (R02024, EC 1.17.4.1). Catalysed by ribonucleoside-diphosphate reductase alpha chain: LC087_00500, LC087_07255.
Step 6: dCDP <=> dCTP. ATP + dCDP <=> ADP + dCTP (R02326, EC 2.7.4.6). Catalysed by nucleoside-diphosphate kinase: ndk.
Step 7: New starting compound: UDP => dUDP. Reaction R02018 (LC087_00500, LC087_07255), as in step 1 of reaction sequence 3.
Step 8: dUDP <=> dUTP. Reaction R02331 (ndk), as in step 2 of reaction sequence 3.

Further reactions:
Uracil => UMP. UMP + Diphosphate <=> Uracil + 5-Phospho-alpha-D-ribose 1-diphosphate (R00966, EC 2.4.2.9). Catalysed by uracil phosphoribosyltransferase: upp (LC087_12275); pyrimidine operon attenuation protein / uracil phosphoribosyltransferase: pyrR (LC087_05470).
Uridine => UMP. ATP + Uridine <=> ADP + UMP (R00964, EC 2.7.1.48). Catalysed by uridine kinase: udk (LC087_07985), LC087_14870.
Uridine => UMP. UTP + Uridine <=> UDP + UMP (R00967). Catalysed by uridine kinase: udk, LC087_14870.
Uridine => UMP. GTP + Uridine <=> GDP + UMP (R00968, EC 2.7.1.48). Catalysed by uridine kinase: udk, LC087_14870.
Uridine => UMP. ITP + Uridine <=> IDP + UMP (R00970). Catalysed by uridine kinase: udk, LC087_14870.
Uridine => UMP. dGTP + Uridine <=> dGDP + UMP (R01880). Catalysed by uridine kinase: udk, LC087_14870.
Uridine => UMP. dTTP + Uridine <=> dTDP + UMP (R02097). Catalysed by uridine kinase: udk, LC087_14870.
Uridine => UMP. dCTP + Uridine <=> dCDP + UMP (R02327). Catalysed by uridine kinase: udk, LC087_14870.
Uridine => UMP. dUTP + Uridine <=> dUDP + UMP (R02332). Catalysed by uridine kinase: udk, LC087_14870.
Deoxyuridine => dUMP. ATP + Deoxyuridine <=> ADP + dUMP (R02099, EC 2.7.1.21). Catalysed by thymidine kinase: LC087_12540.
Thymidine => dTMP. ATP + Thymidine <=> ADP + dTMP (R01567, EC 2.7.1.21). Catalysed by thymidine kinase: LC087_12540.
dTTP => dTMP. dTTP + H2O <=> dTMP + Diphosphate (R11323, EC 3.6.1.-). Catalysed by nucleoside triphosphate pyrophosphatase: LC087_08335.
UTP => UMP. UTP + H2O <=> UMP + Diphosphate (R00662, EC 3.6.1.-). Catalysed by nucleoside triphosphate pyrophosphatase: LC087_08335.
CTP => CMP. CTP + H2O <=> CMP + Diphosphate (R00515, EC 3.6.1.-). Catalysed by nucleoside triphosphate pyrophosphatase: LC087_08335.
Cytidine => CMP. ATP + Cytidine <=> ADP + CMP (R00513, EC 2.7.1.48). Catalysed by uridine kinase: udk, LC087_14870.
Cytidine => CMP. UTP + Cytidine <=> UDP + CMP (R00516). Catalysed by uridine kinase: udk, LC087_14870.
CMP <=> CDP. ATP + CMP <=> ADP + CDP (R00512, EC 2.7.4.25). Catalysed by CMP/dCMP kinase: cmk (LC087_06380).
dCMP => dUMP. dCMP + H2O <=> dUMP + Ammonia (R01663, EC 3.5.4.12). Catalysed by dCMP deaminase: LC087_07865.
Deoxycytidine => dCMP. ATP + Deoxycytidine <=> ADP + dCMP (R01666, EC 2.7.1.74). Catalysed by deoxyadenosine/deoxycytidine kinase: LC087_13835.
dCMP <=> dCDP. ATP + dCMP <=> ADP + dCDP (R01665, EC 2.7.4.25). Catalysed by CMP/dCMP kinase: cmk.
2'-Deoxy-5-hydroxymethylcytidine-5'-diphosphate => 2'-Deoxy-5-hydroxymethylcytidine-5'-triphosphate. 2'-Deoxy-5-hydroxymethylcytidine-5'-diphosphate + ATP <=> 2'-Deoxy-5-hydroxymethylcytidine-5'-triphosphate + ADP (R00139, EC 2.7.4.6). Catalysed by nucleoside-diphosphate kinase: ndk.
Cytidine => CMP. GTP + Cytidine <=> GDP + CMP (R00517, EC 2.7.1.48). Catalysed by uridine kinase: udk, LC087_14870.
Cytidine => CMP. dATP + Cytidine <=> dADP + CMP (R01548). Catalysed by uridine kinase: udk, LC087_14870.
Cytidine => CMP. dGTP + Cytidine <=> dGDP + CMP (R02091). Catalysed by uridine kinase: udk, LC087_14870.
Cytidine => CMP. dCTP + Cytidine <=> dCDP + CMP (R02371). Catalysed by uridine kinase: udk, LC087_14870.
Cytidine => CMP. dUTP + Cytidine <=> dUDP + CMP (R02372). Catalysed by uridine kinase: udk, LC087_14870.

This pathway is Pyrimidine metabolism - Bacillus carboniphilus.
KEGG pathway bcao00240
Class: Metabolism > Nucleotide metabolism

Modules complete in this genome:
Pyrimidine ribonucleotide biosynthesis, UMP => UDP/UTP,CDP/CTP (M00052)
